EMBL GEMs Halomonas subterranea CGMCC 1 6495: NAD Metabolism
Organism: Halomonas subterranea CGMCC 1 6495
4 reactions and 3 genes.
The model file names no subsystems; reactions are grouped by the subsystem or pathway that their identifiers have in BiGG, VMH, KEGG or MetaCyc, so a group may be only a fragment of its pathway.

1. Nicotinate-mononucleotide adenylyltransferase (NADS2), EC 6.3.5.1
   ATP + Deamino-NAD+ + L-Glutamine + H2O → AMP + L-Glutamate + H+ + NAD+ + Diphosphate  (cytosol)
   Genes: WP_092824074.1

2. Nicotinamide ribonucleotide phosphohydrolase (NMNHYD), EC 3.1.3.5
   H2O + NMN → Phosphate + N Ribosylnicotinamide C11H15N2O5  (cytosol)
   Genes: WP_066317210.1 or WP_092826777.1

3. Nicotinate D-ribonucleotide synthase (ATP) (NICRNS), EC 2.7.1.173
   ATP + Nicotinate D-ribonucleoside → ADP + H+ + Nicotinate D-ribonucleotide  (cytosol)
   Genes: WP_066317210.1 or WP_092826777.1

4. 5'-nucleotidase (NT5C), EC 3.1.3.5
   H2O + Nicotinate D-ribonucleotide → Phosphate + Nicotinate D-ribonucleoside  (cytosol)